One subsystem of Path2Models BMID000000141282, a genome-scale metabolic model of Neosartorya fischeri (strain ATCC 1020 / DSM 3700 / FGSC A1164 / NRRL 181): 6 reactions and 13 genes.
The model assigns no subsystems; reactions are grouped by the KEGG pathway of their KEGG reaction, so a group may be only a fragment of its pathway. Arrows are two-way because the pipeline did not curate directions.

reaction | equation | compartment | EC | gene rule | PMID
1D-myo-inositol-3-phosphate lyase (isomerizing) | beta-D-glucose 6-phosphate(2-) <=> 1D-myo-inositol 3-phosphate(2-) | intracellular | 5.5.1.4 | NFIA_033320 | -
1D-myo-Inositol 3-phosphate phosphohydrolase | H2O + 1D-myo-inositol 3-phosphate(2-) <=> myo-inositol + phosphate | intracellular | 3.1.3.25 | NFIA_006520 or NFIA_013940 | -
myo-Inositol:NAD+ 2-oxidoreductase | H(+) + NADH(2-) + 2,4,6/3,5-pentahydroxycyclohexanone <=> myo-inositol + NAD(+) | intracellular | 1.1.1.18 | NFIA_085630 | -
dTDPglucose 4,6-hydro-lyase | H2O + dTDP-4-dehydro-6-deoxy-alpha-D-glucose <=> dTDP-alpha-D-glucose | intracellular | 4.2.1.46 | NFIA_106790 | -
ATP:D-glucose 6-phosphotransferase | H(+) + beta-D-glucose 6-phosphate(2-) + ADP <=> ATP + D-glucopyranose | intracellular | 2.7.1.1, 2.7.1.2 | NFIA_025000 or NFIA_032670 or glkA [NFIA_048520] or hxkB [NFIA_050510] or NFIA_082630 or NFIA_091590 | -
alpha-D-Glucose 1-phosphate 1,6-phosphomutase | beta-D-glucose 6-phosphate(2-) <=> alpha-D-glucose 1-phosphate(2-) | intracellular | 5.4.2.2, 5.4.2.5 | NFIA_034490 or pgmA [NFIA_065490] | -

Subsystem: Streptomycin biosynthesis